Organism: Zea mays Ky21
Source: MaizeGDB_E2P2_Ky21 E2P2 pathway table (computationally predicted pathway/genome database)

Steps:
1. UDP-α-D-glucose + trans-cinnamate => UDP + trans-cinnamoyl-β-D-glucoside (EC 2.4.1.177)
   enzyme: cinnamate beta-D-glucosyltransferase, encoded by Zm00031ab059480, Zm00031ab080840, Zm00031ab164780, Zm00031ab214800, Zm00031ab291130, Zm00031ab303160, Zm00031ab367120, Zm00031ab416410

Genes (8): Zm00031ab059480, Zm00031ab080840, Zm00031ab164780, Zm00031ab214800, Zm00031ab291130, Zm00031ab303160, Zm00031ab367120, Zm00031ab416410

The pathway described above is: cinnamate esters biosynthesis

Identifier: PWY-5968
Pathway class: Cinnamate Biosynthesis
Evidence in the reference record: computational

Summary (from the reference record of this pathway):
Fragaria x ananassa fruits accumulate cinnamoyl glucose esters during fruit ripening. These esters may be the precursors of the extensive secondary metabolites that contribute to aroma and flavor of the fully ripe fruits. These glucosides either serves as storage compounds, activated intermediates or as bioactive defense compounds [PMID 17323078]. In Vanilla planifolia cultures, the induction of UDP-glc;trans cinnamic acid glucosyl-transferase happens after 24 hours after being elicited with kinetin [PMID 16668858]. trans-cinnamoyl-β-D-glucoside is an intermediate in the chlorogenic acid biosynthesis of Ipomoea batatas [PMID 6231280].
